Organism: Bacillus fungorum. Proteins placed by automatic annotation (unreviewed entries).

Sub-pathway: IMP from hypoxanthine
Step 1 of 1: hypoxanthine phosphoribosyltransferase (EC 2.4.2.8). Genes: hpt (CO726_16115, A0A2G6QBY2)
  IMP + diphosphate = hypoxanthine + 5-phospho-alpha-D-ribose 1-diphosphate [RHEA:17973]
  GMP + diphosphate = guanine + 5-phospho-alpha-D-ribose 1-diphosphate [RHEA:25424]
Step 1 of 1: hypoxanthine phosphoribosyltransferase (EC 2.4.2.8). Genes: hpt (CO726_26640, A0A2G6Q6I1)
  GMP + diphosphate = guanine + 5-phospho-alpha-D-ribose 1-diphosphate [RHEA:25424]
  IMP + diphosphate = hypoxanthine + 5-phospho-alpha-D-ribose 1-diphosphate [RHEA:17973]

Pathway: IMP biosynthesis via salvage pathway (purine metabolism) in Bacillus fungorum.
